A KEGG organism pathway
Organism: Flammeovirga sp. MY04 (Prokaryotes > Bacteria > Bacteroidota > Flammeovirga)
The steps and any description are KEGG's general ones. This genome's genes are matched to them by orthology.

Interactions and regulation (reference wiring, genes placed by orthology):
* MY04_2648 [acrA] group (MY04_2648 [acrA], MY04_4590 [acrA], MY04_4970 [acrA], MY04_5341 [acrA]) binds MY04_2649 [acrB] group (MY04_2649 [acrB], MY04_4591 [acrB], MY04_4969 [acrB], MY04_5340 [acrB]).
* The complex of MY04_2648 [acrA] group + MY04_2649 [acrB] group binds MY04_0275 [tolC] group (MY04_0275 [tolC], MY04_0602 [tolC], MY04_1086 [tolC], MY04_1453 [tolC], MY04_2757 [tolC], MY04_2957 [tolC], MY04_3177 [tolC], MY04_3573 [tolC], MY04_4468 [tolC], MY04_4971 [tolC], MY04_5195 [tolC], MY04_5470 [tolC]).
* lpxA activates KDO2-lipid A.

Genes:
* MY04_0122: N-acetylmuramoyl-L-alanine amidase [K01448; EC 3.5.1.28]
* MY04_1556: N-acetylmuramoyl-L-alanine amidase [K01448; EC 3.5.1.28]
* MY04_2158: Do family serine endopeptidase [K04771; EC 3.4.21.107]
* MY04_3792: peptidylprolyl isomerase [K03767; EC 5.2.1.8]
* MY04_2648: efflux RND transporter periplasmic adaptor subunit [K03585]
* MY04_4590: efflux RND transporter periplasmic adaptor subunit [K03585]
* MY04_4970: efflux RND transporter periplasmic adaptor subunit [K03585]
* MY04_5341: efflux RND transporter periplasmic adaptor subunit [K03585]
* MY04_2649: efflux RND transporter permease subunit [K18138]
* MY04_4591: efflux RND transporter permease subunit [K18138]
* MY04_4969: efflux RND transporter permease subunit [K18138]
* MY04_5340: TolC family protein [K18138]
* MY04_0275: TolC family protein [K12340]
* MY04_0602: TolC family protein [K12340]
* MY04_1086: TolC family protein [K12340]
* MY04_1453: TolC family protein [K12340]
* MY04_2757: TolC family protein [K12340]
* MY04_2957: TolC family protein [K12340]
* MY04_3177: TolC family protein [K12340]
* MY04_3573: TolC family protein [K12340]
* MY04_4468: TolC family protein [K12340]
* MY04_4971: TolC family protein [K12340]
* MY04_5195: TolC family protein [K12340]
* MY04_5470: TolC family protein [K12340]
* lpxA (MY04_3732): acyl-ACP--UDP-N-acetylglucosamine O-acyltransferase [K00677; EC 2.3.1.129]

Name of this pathway: Cationic antimicrobial peptide (CAMP) resistance - Flammeovirga sp. MY04
KEGG pathway flm01503
Class: Human Diseases > Drug resistance: antimicrobial

Cationic antimicrobial peptides (CAMPs) play an important role in host defense against microbial infection and are key components of the innate immune response. These are found among all classes of life ranging from prokaryotes to humans. In addition to the natural peptides, thousands of synthetic variants have been produced. CAMPs weaken the integrity of the bacterial inner and outer membranes and subsequently kill bacterial cells. On the other hand, bacteria have developed a number of mechanisms against CAMPs. These resistance mechanisms include decreased affinity to CAMPs by substitution of anionic cell surface constituents with cationic molecules; biosynthesis and crosslinking of cell envelope components; external trapping mechanisms that bind or neutralize the CAMPs by direct secretion of proteins, or the release of CAMPs binding molecules from the host cell surface; membrane efflux pumps; and production of peptidases.
